# Vesicle trafficking > post-Golgi trafficking > clathrin coated vesicle (CCV) machinery > AP-1 trans-Golgi network cargo adaptor complex > large subunit gamma (AP1G)

Organism: Brachypodium distachyon
Source: MapMan bin assignment (PLAZA 5.0)

Genes assigned to this bin (2):
- LOC100842707 (AP-1 complex subunit gamma-2)
- LOC100833599 (AP-1 complex subunit gamma-2)

Identifier: 22.3.1.2.1
Parent bin: Vesicle trafficking > post-Golgi trafficking > clathrin coated vesicle (CCV) machinery > AP-1 trans-Golgi network cargo adaptor complex
